Organism: Davidia involucrata
Source: MapMan bin assignment (PLAZA 5.0)

Genes assigned to this bin (1):
- Dinv18421

MapMan bin: Multi-process regulation > circadian clock system > morning element regulation > repression factor (CHE)
Identifier: 27.1.5.3
Parent bin: Multi-process regulation > circadian clock system > morning element regulation
